EMBL GEMs Flavobacterium filum DSM 17961: Valine, leucine, and isoleucine metabolism
Organism: Flavobacterium filum DSM 17961
11 reactions and 7 genes.
The model file names no subsystems; reactions are grouped by the subsystem or pathway that their identifiers have in BiGG, VMH, KEGG or MetaCyc, so a group may be only a fragment of its pathway.

reaction | equation | compartment | EC | gene rule | PMID
3HBCOAHL: 3-hydroxyisobutyryl-CoA hydrolase | H2O + (S)-3-Hydroxyisobutyryl-CoA → CoA + H+ + 3-Hydroxy-2-methylpropanoate | cytosol | 3.1.2.4 | - | -
ACOADH2: Acyl CoA dehydrogenase  isobutyryl CoA | O2 + 2 Isobutyryl-CoA → 2 H2O + 2 2-Methylprop-2-enoyl-CoA | cytosol | 1.3.99.2 | WP_026711590.1 | -
ILETA: Isoleucine transaminase | 2-Oxoglutarate + L-Isoleucine ⇌ (S)-3-Methyl-2-oxopentanoate + L-Glutamate | cytosol | 2.6.1.42 | WP_026710582.1 or WP_026710953.1 or WP_026711759.1 | -
LEUTA: Leucine transaminase | 2-Oxoglutarate + L-Leucine ⇌ 4-Methyl-2-oxopentanoate + L-Glutamate | cytosol | 2.6.1.67 | WP_026710582.1 or WP_026710953.1 or WP_026711759.1 | -
LLEUDr: L leucine dehydrogenase | H2O + L-Leucine + NAD+ ⇌ 4-Methyl-2-oxopentanoate + H+ + NADH + Ammonium | cytosol | 1.4.1.9 | WP_026711644.1 | -
VALTA: Valine transaminase | 2-Oxoglutarate + L-Valine ⇌ 3-Methyl-2-oxobutanoate + L-Glutamate | cytosol | 2.6.1.6 | WP_026710582.1 or WP_026710953.1 or WP_026711759.1 | -
VALDHr: Valine dehydrogenase | H2O + NAD+ + L-Valine ⇌ 3-Methyl-2-oxobutanoate + H+ + NADH + Ammonium | cytosol | 1.4.1.23, 1.4.1.9 | WP_026711644.1 | -
THRD_L: L-threonine deaminase | L-Threonine → 2-Oxobutanoate + Ammonium | cytosol | 4.3.1.19 | WP_026711373.1 | -
ACHBS: 2-aceto-2-hydroxybutanoate synthase | 2-Oxobutanoate + H+ + Pyruvate → (S)-2-Aceto-2-hydroxybutanoate + CO2 | cytosol | 2.2.1.6 | - | -
KARA2: Ketol-acid reductoisomerase (2-Acetolactate) | (S)-2-Aceto-2-hydroxybutanoate + H+ + NADPH ⇌ (R)-2,3-Dihydroxy-3-methylpentanoate + NADP+ | cytosol | 1.1.1.86 | - | -
DHAD2: Dihydroxy-acid dehydratase (2,3-dihydroxy-3-methylpentanoate) | (R)-2,3-Dihydroxy-3-methylpentanoate → (S)-3-Methyl-2-oxopentanoate + H2O | cytosol | 4.2.1.9 | WP_026711904.1 | -